Streptomycin biosynthesis - Bifidobacterium aquikefiricola
KEGG pathway baqk00521
Organism: Bifidobacterium aquikefiricola (Prokaryotes > Bacteria > Actinomycetota > Bifidobacterium)
Projected from a reference pathway through KEGG orthologs, so not all of it need apply to this organism.
Only part of this genome's gene assignments is listed here.
Class: Metabolism > Biosynthesis of other secondary metabolites

[Reactions]
* dTDP-glucose => dTDP-4-oxo-6-deoxy-D-glucose. dTDP-glucose <=> dTDP-4-oxo-6-deoxy-D-glucose + H2O (R06513, EC 4.2.1.46). Catalysed by dTDP-glucose 4,6-dehydratase: rfbB (QN215_08860).
* D-Glucose 1-phosphate <=> D-Glucose 6-phosphate (R08639, EC 5.4.2.2). Catalysed by phosphoglucomutase: pgm (QN215_02905).
* D-Glucose 6-phosphate <=> 1D-myo-Inositol 3-phosphate (R07324, EC 5.5.1.4). Catalysed by myo-inositol-1-phosphate synthase: QN215_02285.
